# Histophilus somni KLM-ASF-07

Carbohydrate-active enzymes of this genome, by CAZy family (locus or protein name [GenBank protein]).
Taxonomy ID: 731
Lineage: cellular organisms; Bacteria; Pseudomonadati; Pseudomonadota; Gammaproteobacteria; Pasteurellales; Pasteurellaceae; Histophilus
Glycoside Hydrolases (GH) in 12 proteins; GlycosylTransferases (GT) in 21 proteins; Carbohydrate Esterases (CE) in 2 proteins; Carbohydrate-Binding Modules (CBM) in 4 proteins

GH2
  FVP80_02650 (UidA) [QEG65633.1]
GH3
  FVP80_09115 [QEG66792.1]
  FVP80_06280 (NagZ) [QEG66297.1]
GH23
  FVP80_03135 (fragment) [QEG65721.1]
  FVP80_09495 (MltC) [QEG66865.1]
  FVP80_04290 (MltF) [QEG65931.1]
GH24
  FVP80_02030 [QEG65534.1]
GH29
  FVP80_07430 [QEG66496.1]
GH77
  FVP80_04855 (MalQ) [QEG66034.1]
GH102
  FVP80_07065 (MltA) [QEG66433.1]
GT2
  FVP80_00650 [QEG65280.1]
  FVP80_06600 [QEG66359.1]
GT2+GT2
  FVP80_01585 [QEG65451.1]
GT5
  FVP80_04875 (GlgA) [QEG66038.1]
GT8
  FVP80_06605 (fragment) [QEG66360.1]
  FVP80_06610 (fragment) [QEG66361.1]
GT9
  FVP80_09175 (RfaC) [QEG66804.1]
  FVP80_09180 (WaaF) [QEG66805.1]
GT19
  FVP80_02175 (LpxB) [QEG65560.1]
GT25
  FVP80_06595 (fragment) [QEG66358.1]
  FVP80_06585 [QEG66356.1]
  FVP80_06590 [QEG66357.1]
GT28
  FVP80_07840 (MurG) [QEG66573.1]
GT30
  FVP80_09065 [QEG66782.1]
GT35
  FVP80_04880 [QEG66039.1]
GT51
  FVP80_05230 (MrcB) [QEG66106.1]
  FVP80_06145 [QEG66274.1]
GT52
  FVP80_09315 [QEG66829.1]
GT100
  FVP80_04575 (fragment) [QEG66921.1]
GTnc
  FVP80_06835 [QEG66400.1]
  FVP80_03960 (fragment) [QEG65869.1]
CE9
  FVP80_04165 (NagA) [QEG65910.1]
CE11
  FVP80_07810 (LpxC) [QEG66567.1]
CBM48+GH13
  FVP80_04865 (GlgX) [QEG66036.1]
  FVP80_04860 (GlgB) [QEG66035.1]
CBM50
  FVP80_08520 [QEG66691.1]
CBM50+CBM50
  FVP80_03880 [QEG65854.1]